L-histidine degradation into L-glutamate in Oceanospirillum linum

Class: Amino-acid degradation. Proteins placed by automatic annotation (unreviewed entries).

Sub-pathway: N-formimidoyl-L-glutamate from L-histidine
Step 1 of 3: histidine ammonia-lyase (EC 4.3.1.3). Genes: BTA35_0211360 (A0A1T1HAY2)
  L-histidine = trans-urocanate + NH4(+) [RHEA:21232]
Step 2 of 3: urocanate hydratase (EC 4.2.1.49). Genes: BTA35_0211365 (A0A1T1HAJ9)
  4-imidazolone-5-propanoate = trans-urocanate + H2O [RHEA:13101]
Step 3 of 3: imidazolonepropionase (EC 3.5.2.7). Genes: hutI (BTA35_0211370, A0A1T1HAK4)
  4-imidazolone-5-propanoate + H2O = N-formimidoyl-L-glutamate [RHEA:23660]

Sub-pathway: L-glutamate from N-formimidoyl-L-glutamate (hydrolase route)
Step 1 of 1: formimidoylglutamase (EC 3.5.3.8). Genes: hutG (BTA35_0211375, A0A1T1HAW4), hutG (BTA35_0200135, A0A1T1HDS0)
  N-formimidoyl-L-glutamate + H2O = formamide + L-glutamate [RHEA:22492]
